EMBL GEMs Bacillus alkalitelluris 10368: Nucleotide Metabolism
Organism: Bacillus alkalitelluris 10368
4 reactions and 4 genes.
The model file names no subsystems; reactions are grouped by the subsystem or pathway that their identifiers have in BiGG, VMH, KEGG or MetaCyc, so a group may be only a fragment of its pathway.

1. Adenylate kinase (Inorganic triphosphate) (ADK2), EC 2.7.4.3
   AMP + Inorganic triphosphate <=> ADP + Diphosphate  (cytosol)
   Genes: WP_088073137.1

2. CMP deaminase (CMPDAi), EC 3.5.4.12
   CMP + H+ + H2O => Ammonium + UMP  (cytosol)
   Genes: WP_088074762.1

3. CTP synthase  NH3 (CTPS1), EC 6.3.4.2
   ATP + Ammonium + UTP => ADP + CTP + 2 H+ + Phosphate  (cytosol)
   Genes: WP_088078130.1

4. 5-Methylcytosine aminohydrolase (MCSNAH), EC 3.5.4.1
   H+ + H2O + 5-Methylcytosine <=> Ammonium + Thymine  (cytosol)
   Genes: WP_088078175.1

Genes: WP_088073137.1, WP_088074762.1, WP_088078130.1, WP_088078175.1